Organism: Manihot esculenta
Source: CassavaCyc enzyme list, placed on PMN pathways by enzyme name (computationally predicted pathway/genome database)

Reactions in order:
1. NADH + H2O => (R)-NADHX (spontaneous)
2. (R)-NADHX => (S)-NADHX (EC 5.1.99.6)
   enzyme: NADHX epimerase, encoded by Manes.02G147500, Manes.18G062000
3. NADH + H2O => (S)-NADHX (spontaneous)
4. ATP + (S)-NADHX => H+ + phosphate + NADH + ADP (EC 4.2.1.93)
   enzyme: ATP-dependent NADH-hydrate dehydratase, encoded by Manes.03G183100
   follows step 2

Genes (3): Manes.02G147500, Manes.18G062000, Manes.03G183100

Pathway name: NADH repair

Identifier: PWY-6938
Pathway class: Generation of Precursor Metabolites and Energy
Evidence in the reference record: computational

Summary (from the reference record of this pathway):
Studies in the 1950's have shown that glyceraldehyde 3-phosphate dehydrogenase slowly catalyzes the formation of a hydrated form of NADH, called NADHX, from NADH [PMID 13174589]. The equilibrium of this hydration reaction is in favor (100/1) of the hydrated form [PMID 3061454], making the reaction virtually irreversible. In addition, NADHX can be formed spontaneously from NADH under slightly acidic conditions.

NADHX and NADPHX are inhibitors of several dehydrogenases [PMID 9851831] and it is thus important to eliminate them. This is achieved by the enzyme ATP-dependent NAD(P)H-hydrate dehydratase which has been originally described from yeast [Meinhart56]. Upon identification of the yeast enzyme it was found that homologs are found in the overwhelming majority of eukaryotes and prokaryotes. The human and yeast enzymes also accept (S)-NADPHX, with higher maximal activity [PMID 21994945].

Since both (R)-NADHX and (S)-NADHX are formed, but ATP-dependent NAD(P)H-hydrate dehydratase can only accept the S-form, the R form needs to be epimerized to the S-form before it can converted back to NADH. This is achieved by the enzyme NADHX epimerase [PMID 21994945].

While the two enzymes are encoded by two different genes in yeast and humans, in Escherichia coli a single bifunctional protein (encoded by the YjeF gene) is responsible for catalyzing both reactions. However, that protein differs from the eukaryotic proteins by using ADP rather than ATP to drive the dehydration reaction [PMID 21994945].
